Pathway: nuclear factor of activated T-cells signaling pathway
Species: Chinchilla lanigera
Database: Rat Genome Database Pathway Ontology annotations
Description: Members of the NFAT family of transcription factors, once de-phosphorylated by calcineurin, translocate from the cytoplasm to the nucleus where they induce the transcription of genes involved in the immune response and cell-cell interactions. NFAT signaling is believed to play important roles in the development and function of the cardiovascular system.
Identifier: PW:0000317
Parent terms: is a transcription factor mediated signaling pathway; is a transcription pathway via transcription factor mediated signaling
Evidence codes: ISO sequence orthology

Genes annotated directly (3):
- Nfatc2 (nuclear factor of activated T cells 2): ISO PMID:15336966
- Nfatc3 (nuclear factor of activated T cells 3): ISO PMID:15336966
- Nfatc4 (nuclear factor of activated T cells 4): ISO PMID:15336966
